Organism: Glycine max
Source: MapMan bin assignment (MapMan store resource 533)

Genes assigned to this bin (3):
- LOC100499666 (putative AP-1 complex subunit sigma-2)
- LOC100810513 (AP-1 complex subunit sigma-1)
- LOC100306122 (clathrin adaptor protein complex small subunit)

MapMan bin: Vesicle trafficking > multi-pathway trafficking regulation > clathrin coated vesicle (CCV) machinery > AP-1 trans-Golgi network cargo adaptor complex > small subunit sigma (AP1S)
Identifier: 22.5.1.2.4
Parent bin: Vesicle trafficking > multi-pathway trafficking regulation > clathrin coated vesicle (CCV) machinery > AP-1 trans-Golgi network cargo adaptor complex
